# Cell wall organisation > pectin > rhamnogalacturonan II > biosynthesis > 2-keto-3-deoxymanno-octulosonic acid (KDO) biosynthesis

Organism: Salvia bowleyana
Source: MapMan bin assignment (PLAZA 5.0)

Cell wall organisation > pectin > rhamnogalacturonan II > biosynthesis > 2-keto-3-deoxymanno-octulosonic acid (KDO) biosynthesis > D-arabinose-5-phosphate isomerase (2):
- SalBow5G3197
- SalBow5G4297

Cell wall organisation > pectin > rhamnogalacturonan II > biosynthesis > 2-keto-3-deoxymanno-octulosonic acid (KDO) biosynthesis > KDO-8-phosphate synthase (2):
- SalBow8G2534
- SalBow8G3927

Cell wall organisation > pectin > rhamnogalacturonan II > biosynthesis > 2-keto-3-deoxymanno-octulosonic acid (KDO) biosynthesis > CMP-KDO synthetase (1):
- SalBow8G0761

Identifier: 21.3.3.1.2
Parent bin: Cell wall organisation > pectin > rhamnogalacturonan II > biosynthesis
Child terms with annotated genes: Cell wall organisation > pectin > rhamnogalacturonan II > biosynthesis > 2-keto-3-deoxymanno-octulosonic acid (KDO) biosynthesis > D-arabinose-5-phosphate isomerase (2); Cell wall organisation > pectin > rhamnogalacturonan II > biosynthesis > 2-keto-3-deoxymanno-octulosonic acid (KDO) biosynthesis > KDO-8-phosphate synthase (2); Cell wall organisation > pectin > rhamnogalacturonan II > biosynthesis > 2-keto-3-deoxymanno-octulosonic acid (KDO) biosynthesis > CMP-KDO synthetase (1)
